Organism: Acetomicrobium mobile DSM 13181, genome GCF_000266925.1 (Synergistota); 1 of 2 orthologous groups of one pathway present.

- AdhE, Succinate-semialdehyde dehydrogenase (COG1012; EC 1.2.1.16): ANAMO_RS00630 (WP_014806039.1, 462 aa), ANAMO_RS06360 (WP_014807129.1, 469 aa)
Not found in this genome: PutA (COG0506)

Pathway or system: Proline degradation.
